MapMan bin: Protein biosynthesis > ribosome biogenesis > small ribosomal subunit (SSU) > SSU processome > pre-40S ribosomal subunit nuclear assembly > assembly factor (UTP7)
Species: Zoysia japonica ssp. nagirizaki
Database: MapMan bin assignment (PLAZA 5.0)
Identifier: 17.1.3.2.1.10
Parent bin: Protein biosynthesis > ribosome biogenesis > small ribosomal subunit (SSU) > SSU processome > pre-40S ribosomal subunit nuclear assembly

Genes assigned to this bin (1):
- Zjn_sc00017.1.g04750.1.cf-es.mkhc
